A KEGG organism pathway
Organism: Bradyrhizobium quebecense (Prokaryotes > Bacteria > Alphaproteobacteria > Bradyrhizobium)
Derived from the reference map by orthology, which does not show that the pathway is active here.

Genes
J4P68_0007415: epoxide hydrolase [K21159]

Name of this pathway: Biosynthesis of enediyne antibiotics - Bradyrhizobium quebecense
KEGG pathway bqb01059
Class: Metabolism > Metabolism of terpenoids and polyketides
